# Lysine degradation - Sinocyclocheilus grahami (golden-line barbel)
KEGG pathway sgh00310
Organism: Sinocyclocheilus grahami (golden-line barbel) (Eukaryotes > Animals > Fishes > Cypriniformes)
Genes are placed on KEGG's reference pathway by orthology. The organism may not use every step.
Class: Metabolism > Amino acid metabolism

[Lysine degradation, lysine => saccharopine => acetoacetyl-CoA (module M00032, complete in this genome)]
Step 1: L-Lysine => N6-(L-1,3-Dicarboxypropyl)-L-lysine. N6-(L-1,3-Dicarboxypropyl)-L-lysine + NADP+ + H2O <=> L-Lysine + 2-Oxoglutarate + NADPH + H+ (R00716, EC 1.5.1.8). Catalysed by alpha-aminoadipic semialdehyde synthase: 107575779.
Step 2: N6-(L-1,3-Dicarboxypropyl)-L-lysine <=> L-2-Aminoadipate 6-semialdehyde. N6-(L-1,3-Dicarboxypropyl)-L-lysine + NAD+ + H2O <=> L-Glutamate + L-2-Aminoadipate 6-semialdehyde + NADH + H+ (R02313, EC 1.5.1.9). Catalysed by alpha-aminoadipic semialdehyde synthase: 107575779.
Step 3: L-2-Aminoadipate 6-semialdehyde => L-2-Aminoadipate. L-2-Aminoadipate 6-semialdehyde + NAD+ + H2O <=> L-2-Aminoadipate + NADH + H+ (R03102, EC 1.2.1.31). Catalysed by aldehyde dehydrogenase family 7 member A1: aldh7a1 (107573911). Alternatively: L-2-Aminoadipate 6-semialdehyde + NADP+ + H2O <=> L-2-Aminoadipate + NADPH + H+ (R03103, EC 1.2.1.31). Catalysed by aldehyde dehydrogenase family 7 member A1: aldh7a1.
Step 4: L-2-Aminoadipate <=> 2-Oxoadipate. L-2-Aminoadipate + 2-Oxoglutarate <=> 2-Oxoadipate + L-Glutamate (R01939, EC 2.6.1.39). Catalysed by kynurenine/2-aminoadipate aminotransferase: aadat (107553806).
Step 5: 2-Oxoadipate + Enzyme N6-(lipoyl)lysine => [Dihydrolipoyllysine-residue succinyltransferase] S-glutaryldihydrolipoyllysine. 2-Oxoadipate + Enzyme N6-(lipoyl)lysine <=> [Dihydrolipoyllysine-residue succinyltransferase] S-glutaryldihydrolipoyllysine + CO2 (R01940, EC 1.2.4.-). Catalysed by 2-oxoadipate dehydrogenase E1 component: dhtkd1 (107559980), 107569696. Alternatively: 2-Oxoadipate + Thiamin diphosphate <=> 4-Carboxy-1-hydroxybutyryl-ThPP + CO2 (R13166, EC 1.2.4.-). Catalysed by 2-oxoadipate dehydrogenase E1 component: dhtkd1, 107569696. Then: 4-Carboxy-1-hydroxybutyryl-ThPP + Enzyme N6-(lipoyl)lysine <=> [Dihydrolipoyllysine-residue succinyltransferase] S-glutaryldihydrolipoyllysine + Thiamin diphosphate (R13167, EC 1.2.4.-). Catalysed by 2-oxoadipate dehydrogenase E1 component: dhtkd1, 107569696.
Step 6: [Dihydrolipoyllysine-residue succinyltransferase] S-glutaryldihydrolipoyllysine => Glutaryl-CoA. Glutaryl-CoA + Enzyme N6-(dihydrolipoyl)lysine <=> CoA + [Dihydrolipoyllysine-residue succinyltransferase] S-glutaryldihydrolipoyllysine (R02571, EC 2.3.1.61). Catalysed by 2-oxoglutarate dehydrogenase E2 component (dihydrolipoamide succinyltransferase): 107554778, dlst (107563611).
- Alternative to steps 5-6: 2-Oxoadipate => Glutaryl-CoA. 2-Oxoadipate + CoA + NAD+ <=> Glutaryl-CoA + CO2 + NADH + H+ (R01933, EC 1.2.1.-). Catalysed by dihydrolipoyl dehydrogenase: 107575708, 107576250, 107598889; 2-oxoglutarate dehydrogenase E2 component (dihydrolipoamide succinyltransferase): 107554778, dlst; 2-oxoadipate dehydrogenase E1 component: dhtkd1, 107569696.
Step 7: New starting compound: Enzyme N6-(dihydrolipoyl)lysine => Enzyme N6-(lipoyl)lysine. Enzyme N6-(dihydrolipoyl)lysine + NAD+ <=> Enzyme N6-(lipoyl)lysine + NADH + H+ (R07618, EC 1.8.1.4). Catalysed by dihydrolipoyl dehydrogenase: 107575708, 107576250, 107598889.
Step 8: From the product of step 6: Glutaryl-CoA => Crotonoyl-CoA. Glutaryl-CoA + Electron-transferring flavoprotein <=> Crotonoyl-CoA + Reduced electron-transferring flavoprotein + CO2 (R02488, EC 1.3.8.6). Catalysed by glutaryl-CoA dehydrogenase: 107550261, 107551881, gcdhb (107563244), gcdha (107581332).
Step 9: Crotonoyl-CoA => (S)-3-Hydroxybutanoyl-CoA. (S)-3-Hydroxybutanoyl-CoA <=> Crotonoyl-CoA + H2O (R03026, EC 4.2.1.17). Catalysed by enoyl-CoA hydratase: echs1 (107552936), 107601864; enoyl-CoA hydratase / 3-hydroxyacyl-CoA dehydrogenase / 3,2-trans-enoyl-CoA isomerase: ehhadh (107596516); enoyl-CoA hydratase / long-chain 3-hydroxyacyl-CoA dehydrogenase: 107550361, hadhaa (107593272), 107594700, 107600864.
Step 10: (S)-3-Hydroxybutanoyl-CoA <=> Acetoacetyl-CoA. (S)-3-Hydroxybutanoyl-CoA + NAD+ <=> Acetoacetyl-CoA + NADH + H+ (R01975, EC 1.1.1.35). Catalysed by 3-hydroxyacyl-CoA dehydrogenase: hadh (107583243), 107594428; enoyl-CoA hydratase / 3-hydroxyacyl-CoA dehydrogenase / 3,2-trans-enoyl-CoA isomerase: ehhadh.

[Further reactions]
- Acetoacetyl-CoA => Acetyl-CoA. 2 Acetyl-CoA <=> CoA + Acetoacetyl-CoA (R00238, EC 2.3.1.9). Catalysed by acetyl-CoA C-acetyltransferase: 107549121, 107565255, acat1 (107583377), 107601581.
- L-Pipecolate => (S)-2,3,4,5-Tetrahydropyridine-2-carboxylate. L-Pipecolate + Oxygen <=> (S)-2,3,4,5-Tetrahydropyridine-2-carboxylate + Hydrogen peroxide (R02204, EC 1.5.3.7). Catalysed by sarcosine oxidase / L-pipecolate oxidase: 107585605.
- Protein lysine => Procollagen 5-hydroxy-L-lysine. Protein lysine + 2-Oxoglutarate + Oxygen <=> Procollagen 5-hydroxy-L-lysine + Succinate + CO2 (R03376, EC 1.14.11.4). Catalysed by procollagen-lysine,2-oxoglutarate 5-dioxygenase 1: plod1a (107595786), 107602447; procollagen-lysine,2-oxoglutarate 5-dioxygenase 2: 107557557, plod2 (107588036); lysyl hydroxylase/galactosyltransferase/glucosyltransferase: plod3 (107567109), 107575731.
- Procollagen 5-hydroxy-L-lysine => 5-(D-Galactosyloxy)-L-lysine-procollagen. UDP-alpha-D-galactose + Procollagen 5-hydroxy-L-lysine <=> UDP + 5-(D-Galactosyloxy)-L-lysine-procollagen (R03380, EC 2.4.1.50). Catalysed by collagen beta-1,O-galactosyltransferase: 107549952, 107567242, colgalt1b (107570893), 107571413, colgalt2b (107585927), 107587993, colgalt2a (107593860), 107595552, 107597609; lysyl hydroxylase/galactosyltransferase/glucosyltransferase: plod3, 107575731.
- L-Hydroxylysine => 5-Phosphooxy-L-lysine. GTP + L-Hydroxylysine <=> GDP + 5-Phosphooxy-L-lysine (R03378, EC 2.7.1.81). Catalysed by hydroxylysine kinase: hykk.2 (107551378).
- 5-Phosphooxy-L-lysine => L-2-Aminoadipate 6-semialdehyde. 5-Phosphooxy-L-lysine + H2O <=> L-2-Aminoadipate 6-semialdehyde + Ammonia + Orthophosphate (R10270, EC 4.2.3.134). Catalysed by 5-phosphonooxy-L-lysine phospho-lyase: 107585546, 107601730.
- Protein lysine => Protein N6-methyl-L-lysine. Protein lysine + S-Adenosyl-L-methionine <=> Protein N6-methyl-L-lysine + S-Adenosyl-L-homocysteine (R03875, EC 2.1.1.354, 2.1.1.355, 2.1.1.356, 2.1.1.357, 2.1.1.359, 2.1.1.360, 2.1.1.361, 2.1.1.364, 2.1.1.367, 2.1.1.370, 2.1.1.371, 2.1.1.60). Catalysed by [histone H3]-lysine9 N-methyltransferase (ecotropic virus integration site 1 protein): 107582226, 107587798; [histone H3]-lysine4 N-trimethyltransferase ASH1L: 107589474, 107596620, 107598430, 107599509; [histone H3]-lysine4 N-trimethyltransferase MLL1: kmt2a (107585544), 107601691; [histone H3]-lysine4 N-trimethyltransferase MLL2: 107563643, kmt2d (107570495); [histone H3]-lysine4 N-trimethyltransferase MLL3: kmt2ca (107550009), 107557235, 107559353, kmt2cb (107593836); [histone H3]-lysine4 N-trimethyltransferase MLL5: kmt2e (107590817), 107590964; [histone H3]-lysine9 N-trimethyltransferase SUV39H: suv39h1a (107549953), suv39h1b (107550505), 107571686, 107591797; [histone H3]-lysine9 N-trimethyltransferase EHMT: ehmt1b (107548795), 107566127, ehmt2 (107566632), 107595675; [histone H3]-lysine4 N-trimethyltransferase SETD1: 107550568, 107554121, setd1bb (107555095), 107558115, 107582993; [histone H3]-lysine36 N-trimethyltransferase: 107581536, 107596709; [histone H3]-lysine36 N-dimethyltransferase NSD2: 107556918, 107585219; [histone H3]-lysine4 N-dimethyltransferase / [histone H3]-lysine27 N-dimethyltransferase: nsd3 (107553696); [histone H3]-lysine4/36 N-trimethyltransferase SMYD: smyd1b (107569675), 107574479, smyd2a (107592771), 107592980, 107594786, smyd1a (107597934); [histone H3]-lysine79 N-trimethyltransferase: 107586394, 107593341; [histone H4]-lysine20 N-methyltransferase SETD8: kmt5ab (107548535), 107554512, 107556037, 107578348, kmt5aa (107588935); [histone H3]-lysine27 N-trimethyltransferase EZH2: 107549206, 107595131; [histone H3]-lysine4 N-methyltransferase: setd7 (107550878); [histone H3]-lysine9 N-trimethyltransferase PRDM2: 107551118, 107556481, prdm2b (107565557), 107591769; [histone H3]-lysine36 N-dimethyltransferase SETMAR: setmar (107582368); [histone H3]-lysine4 N-trimethyltransferase MLL4: kmt2bb (107571391), 107585719, 107589473, 107599517; [histone H3]-lysine36 N-dimethyltransferase NSD1: 107587202, 107594901, nsd1a (107594938); [histone H3]-lysine27 N-trimethyltransferase EZH1: ezh1 (107590376), 107601290; [histone H3]-lysine9 N-trimethyltransferase SETDB2: setdb2 (107570068); calmodulin-lysine N-methyltransferase: 107585255, camkmt (107602502); [histone H4]-lysine20 N-methyltransferase PRDM6: prdm6 (107573249); [histone H3]-lysine4 N-trimethyltransferase PRDM7/9: 107560549, 107598026; [histone H3]-lysine9 N-methyltransferase: 107595763, prdm16 (107602466).
- Protein N6-methyl-L-lysine => Protein N6,N6-dimethyl-L-lysine. S-Adenosyl-L-methionine + Protein N6-methyl-L-lysine <=> S-Adenosyl-L-homocysteine + Protein N6,N6-dimethyl-L-lysine (R04866, EC 2.1.1.354, 2.1.1.355, 2.1.1.356, 2.1.1.357, 2.1.1.359, 2.1.1.360, 2.1.1.362, 2.1.1.370, 2.1.1.371, 2.1.1.60). Catalysed by [histone H3]-lysine4 N-trimethyltransferase ASH1L: 107589474, 107596620, 107598430, 107599509; [histone H3]-lysine4 N-trimethyltransferase MLL1: kmt2a, 107601691; [histone H3]-lysine4 N-trimethyltransferase MLL2: 107563643, kmt2d; [histone H3]-lysine4 N-trimethyltransferase MLL3: kmt2ca, 107557235, 107559353, kmt2cb; [histone H3]-lysine4 N-trimethyltransferase MLL5: kmt2e, 107590964; [histone H3]-lysine9 N-trimethyltransferase SUV39H: suv39h1a, suv39h1b, 107571686, 107591797; [histone H3]-lysine9 N-trimethyltransferase EHMT: ehmt1b, 107566127, ehmt2, 107595675; [histone H3]-lysine4 N-trimethyltransferase SETD1: 107550568, 107554121, setd1bb, 107558115, 107582993; [histone H3]-lysine36 N-trimethyltransferase: 107581536, 107596709; [histone H3]-lysine36 N-dimethyltransferase NSD2: 107556918, 107585219; [histone H3]-lysine4 N-dimethyltransferase / [histone H3]-lysine27 N-dimethyltransferase: nsd3; [histone H3]-lysine4/36 N-trimethyltransferase SMYD: smyd1b, 107574479, smyd2a, 107592980, 107594786, smyd1a; [histone H3]-lysine79 N-trimethyltransferase: 107586394, 107593341; [histone H4]-N-methyl-L-lysine20 N-methyltransferase: 107563992, 107583067, 107583742, kmt5b (107596936); [histone H3]-lysine27 N-trimethyltransferase EZH2: 107549206, 107595131; [histone H3]-lysine9 N-trimethyltransferase PRDM2: 107551118, 107556481, prdm2b, 107591769; [histone H3]-lysine36 N-dimethyltransferase SETMAR: setmar; [histone H3]-lysine4 N-trimethyltransferase MLL4: kmt2bb, 107585719, 107589473, 107599517; [histone H3]-lysine36 N-dimethyltransferase NSD1: 107587202, 107594901, nsd1a; [histone H3]-lysine27 N-trimethyltransferase EZH1: ezh1, 107601290; [histone H3]-lysine9 N-trimethyltransferase SETDB2: setdb2; calmodulin-lysine N-methyltransferase: 107585255, camkmt; [histone H3]-lysine4 N-trimethyltransferase PRDM7/9: 107560549, 107598026.
- Protein N6,N6-dimethyl-L-lysine => Protein N6,N6,N6-trimethyl-L-lysine. S-Adenosyl-L-methionine + Protein N6,N6-dimethyl-L-lysine <=> S-Adenosyl-L-homocysteine + Protein N6,N6,N6-trimethyl-L-lysine (R04867, EC 2.1.1.354, 2.1.1.355, 2.1.1.356, 2.1.1.359, 2.1.1.360, 2.1.1.366, 2.1.1.60). Catalysed by [histone H3]-lysine4 N-trimethyltransferase ASH1L: 107589474, 107596620, 107598430, 107599509; [histone H3]-lysine4 N-trimethyltransferase MLL1: kmt2a, 107601691; [histone H3]-lysine4 N-trimethyltransferase MLL2: 107563643, kmt2d; [histone H3]-lysine4 N-trimethyltransferase MLL3: kmt2ca, 107557235, 107559353, kmt2cb; [histone H3]-lysine4 N-trimethyltransferase MLL5: kmt2e, 107590964; [histone H3]-lysine9 N-trimethyltransferase SUV39H: suv39h1a, suv39h1b, 107571686, 107591797; [histone H3]-lysine9 N-trimethyltransferase EHMT: ehmt1b, 107566127, ehmt2, 107595675; [histone H3]-N6,N6-dimethyl-lysine9 N-methyltransferase: setdb1b (107573682), 107582057, 107589406, 107599511; [histone H3]-lysine4 N-trimethyltransferase SETD1: 107550568, 107554121, setd1bb, 107558115, 107582993; [histone H3]-lysine36 N-trimethyltransferase: 107581536, 107596709; [histone H3]-lysine36 N-dimethyltransferase NSD2: 107556918, 107585219; [histone H3]-lysine4 N-dimethyltransferase / [histone H3]-lysine27 N-dimethyltransferase: nsd3; [histone H3]-lysine4/36 N-trimethyltransferase SMYD: smyd1b, 107574479, smyd2a, 107592980, 107594786, smyd1a; [histone H3]-lysine79 N-trimethyltransferase: 107586394, 107593341; [histone H3]-lysine27 N-trimethyltransferase EZH2: 107549206, 107595131; [histone H3]-lysine9 N-trimethyltransferase PRDM2: 107551118, 107556481, prdm2b, 107591769; [histone H3]-lysine4 N-trimethyltransferase MLL4: kmt2bb, 107585719, 107589473, 107599517; [histone H3]-lysine36 N-dimethyltransferase NSD1: 107587202, 107594901, nsd1a; [histone H3]-lysine27 N-trimethyltransferase EZH1: ezh1, 107601290; [histone H3]-lysine9 N-trimethyltransferase SETDB2: setdb2; calmodulin-lysine N-methyltransferase: 107585255, camkmt; [histone H3]-lysine4 N-trimethyltransferase PRDM7/9: 107560549, 107598026.
- N6,N6,N6-Trimethyl-L-lysine => (3S)-3-Hydroxy-N6,N6,N6-trimethyl-L-lysine. N6,N6,N6-Trimethyl-L-lysine + 2-Oxoglutarate + Oxygen <=> (3S)-3-Hydroxy-N6,N6,N6-trimethyl-L-lysine + Succinate + CO2 (R03451, EC 1.14.11.8). Catalysed by trimethyllysine dioxygenase: 107562156, 107576017, tmlhe (107581969).
- 4-Trimethylammoniobutanal => 4-Trimethylammoniobutanoate. 4-Trimethylammoniobutanal + NAD+ + H2O <=> 4-Trimethylammoniobutanoate + NADH + H+ (R03283, EC 1.2.1.3, 1.2.1.47). Catalysed by aldehyde dehydrogenase (NAD+): aldh2 (107548528), aldh3a2b (107581929), 107583027, aldh3a2a (107586255), 107587226, 107597555; aldehyde dehydrogenase family 9 member A1: aldh9a1a.1 (107549103), 107585917, aldh9a1b (107593789); aldehyde dehydrogenase family 7 member A1: aldh7a1.
- 4-Trimethylammoniobutanoate => Carnitine. 4-Trimethylammoniobutanoate + 2-Oxoglutarate + Oxygen <=> Carnitine + Succinate + CO2 (R02397, EC 1.14.11.1). Catalysed by gamma-butyrobetaine dioxygenase: 107553100, 107563451.

[Modules complete in this genome]
- Lysine degradation, lysine => saccharopine => acetoacetyl-CoA (M00032)
